Siroheme biosynthesis in Granulicella aggregans

Class: Porphyrin-containing compound metabolism. Proteins placed by automatic annotation (unreviewed entries).

Sub-pathway: sirohydrochlorin from precorrin-2
Step 1 of 1: precorrin-2 dehydrogenase (EC 1.3.1.76). Genes: HDF16_000346 (A0A7W7Z9L0)
  precorrin-2 + NAD(+) = sirohydrochlorin + NADH + 2 H(+) [RHEA:15613]
